Redox homeostasis > glutathione-based redox regulation > glutathione degradation > deaminated-glutathione amidase
Musa acuminata, MapMan bin assignment (PLAZA 5.0)

Identifier: 10.3.2.3
Parent bin: Redox homeostasis > glutathione-based redox regulation > glutathione degradation

Genes assigned to this bin (1):
- Ma02_g20870
